Cysteine biosynthesis in Microvirga ossetica V53m

Genome GCF_002741015.1 (Alphaproteobacteria); 4 of 8 orthologous groups present.

- CysH, Phosphoadenylyl sulfate (PAPS) reductase (COG0175; EC 1.8.4.8): BB934_RS46045 (WP_099516204.1, 271 aa)
  [thioredoxin]-disulfide + sulfite + adenosine 3',5'-bisphosphate + 2 H(+) = [thioredoxin]-dithiol + 3'-phosphoadenylyl sulfate
- CysI, Sulfite reductase beta subunit (hemoprotein) (COG0155; EC 1.8.1.2): BB934_RS23270 (WP_099511815.1, 433 aa)
  hydrogen sulfide + 3 NADP(+) + 3 H2O = sulfite + 3 NADPH + 4 H(+)
- CysE, Serine acetyltransferase (COG1045; EC 2.3.1.30): BB934_RS20870 (WP_099511345.1, 278 aa), BB934_RS28200 (WP_099513323.1, 170 aa)
  L-serine + acetyl-CoA = O-acetyl-L-serine + CoA
- CysK, Cysteine synthase (COG0031; EC 2.5.1.47): BB934_RS02775 (WP_099508265.1, 458 aa), BB934_RS11150 (WP_099509696.1, 342 aa), BB934_RS11550 (WP_099509763.1, 324 aa), BB934_RS13250 (WP_237050272.1, 238 aa), BB934_RS21350 (WP_099511426.1, 360 aa)
  O-acetyl-L-serine + hydrogen sulfide = L-cysteine + acetate
Not found in this genome: CysN (COG2895), MET3 (COG2046), CysC (COG0529), CysJ (COG0369)
